Organism: Aestuariivirga litoralis. Proteins placed by automatic annotation (unreviewed entries).

Sub-pathway: L-alanine and anthranilate from L-kynurenine
Step 1 of 1: kynureninase (EC 3.7.1.3). Genes: kynU (DK847_05710, A0A2W2AW33)
  L-kynurenine + H2O = anthranilate + L-alanine + H(+) [RHEA:16813]
  3-hydroxy-L-kynurenine + H2O = 3-hydroxyanthranilate + L-alanine + H(+) [RHEA:25143]

Pathway: L-kynurenine degradation (amino-acid degradation) in Aestuariivirga litoralis.
